A KEGG organism pathway
Organism: Varunaivibrio sulfuroxidans (Prokaryotes > Bacteria > Alphaproteobacteria > Varunaivibrio)
Projected from a reference pathway through KEGG orthologs, so not all of it need apply to this organism.

Interactions and regulation (reference wiring, genes placed by orthology):
- dnaA induces expression of P3M64_00525 [dnaB].
- lon inhibits P3M64_11805 [ccrM].
- The complex of clpP + clpX inhibits P3M64_12160 [ctrA].
- P3M64_12160 [ctrA] induces expression of P3M64_00140 [divK], P3M64_13450 [ftsQ], ftsZ, ftsA, P3M64_13425 [ftsW], murG, P3M64_11805 [ccrM] and P3M64_03905 [flp]/P3M64_09575 [flp].
- P3M64_00140 [divK] inhibits P3M64_05885 [cckA].
- P3M64_05885 [cckA] activates P3M64_12145 [chpT] by phosphorylation.
- P3M64_12145 [chpT] activates P3M64_12160 [ctrA] by phosphorylation.

Genes:
- lon (P3M64_03420): endopeptidase La [K01338; EC 3.4.21.53]
- clpP (P3M64_03430): ATP-dependent Clp endopeptidase proteolytic subunit ClpP [K01358; EC 3.4.21.92]
- dnaA (P3M64_07975): chromosomal replication initiator protein DnaA [K02313]
- P3M64_00525: replicative DNA helicase [K02314; EC 5.6.2.3]
- murG (P3M64_13430): undecaprenyldiphospho-muramoylpentapeptide beta-N-acetylglucosaminyltransferase [K02563; EC 2.4.1.227]
- P3M64_03905: Flp family type IVb pilin [K02651]
- P3M64_09575: Flp family type IVb pilin [K02651]
- ftsZ (P3M64_13460): cell division protein FtsZ [K03531]
- clpX (P3M64_03425): ATP-dependent Clp protease ATP-binding subunit ClpX [K03544]
- P3M64_13425: putative peptidoglycan glycosyltransferase FtsW [K03588; EC 2.4.99.28]
- P3M64_13450: cell division protein FtsQ/DivIB [K03589]
- ftsA (P3M64_13455): cell division protein FtsA [K03590]
- P3M64_00140: response regulator [K11443]
- rseP (P3M64_03200): RIP metalloprotease RseP [K11749; EC 3.4.24.-]
- P3M64_11805: site-specific DNA-methyltransferase [K13581; EC 2.1.1.72]
- P3M64_12160: response regulator transcription factor [K13584]
- P3M64_05885: PAS domain S-box protein [K13587; EC 2.7.13.3]
- P3M64_12145: histidine phosphotransferase family protein [K13588]

Name of this pathway: Cell cycle - Caulobacter - Varunaivibrio sulfuroxidans
KEGG pathway vsu04112
Class: Cellular Processes > Cell growth and death

Cell cycle progression of Caulobacter crescentus is implemented by an elaborate transcriptional regulatory network. During the life cycle, Caulobacter divides asymmetrically producing two distinct cell types with specialized development programs. The sessile stalked cell immediately initiates a new round of division cycle, whereas the motile swarmer cell remains in the G1 phase for a defined interval before differentiating into the stalked cell and entering into the S phase. The division process is centered around three master regulator proteins, DnaA, GcrA, and CtrA. DnaA and GcrA together drive the synthesis of proteins needed to complete DNA replication. CtrA controls the transcription of a diverse group of genes, which are required for essential morphological, metabolic, and cell cycle events.
